# Starch and sucrose metabolism - Candidatus Vesicomyidisocius calyptogenae
KEGG pathway vok00500
Organism: Candidatus Vesicomyidisocius calyptogenae (Prokaryotes > Bacteria > other Gammaproteobacteria > Vesicomyidisocius)
The steps and any description are KEGG's general ones. This genome's genes are matched to them by orthology.
Class: Metabolism > Carbohydrate metabolism

[Reactions]
- D-Glucose 1-phosphate => UDP-glucose. UTP + D-Glucose 1-phosphate <=> Diphosphate + UDP-glucose (R00289, EC 2.7.7.9). Catalysed by UTP--glucose-1-phosphate uridylyltransferase: galU (COSY_0811).
- D-Glucose 1-phosphate <=> D-Glucose 6-phosphate (R08639, EC 5.4.2.2). Catalysed by phosphomannomutase / phosphoglucomutase: COSY_0423.
- D-Glucose 6-phosphate <=> D-Fructose 6-phosphate (R00771, EC 5.3.1.9). Catalysed by glucose-6-phosphate isomerase: pgi (COSY_0810).
